Pentose phosphate pathway in Corallococcus sicarius

Class: Carbohydrate degradation. Proteins placed by automatic annotation (unreviewed entries).

Sub-pathway: D-ribose 5-phosphate from D-ribulose 5-phosphate (non-oxidative stage)
Step 1 of 1: ribose-5-phosphate isomerase (EC 5.3.1.6). Genes: rpiA (D7X12_05690, A0A3A8NSK8)
  aldehydo-D-ribose 5-phosphate = D-ribulose 5-phosphate [RHEA:14657]

Sub-pathway: D-glyceraldehyde 3-phosphate and beta-D-fructose 6-phosphate from D-ribose 5-phosphate and D-xylulose 5-phosphate (non-oxidative stage)
Step 2 of 3: transaldolase (EC 2.2.1.2). Genes: fsa (D7X12_34055, A0A3A8N314), tal (D7X12_01980, A0A3A8P7R2)
  D-sedoheptulose 7-phosphate + D-glyceraldehyde 3-phosphate = D-erythrose 4-phosphate + beta-D-fructose 6-phosphate [RHEA:17053]

Sub-pathway: D-ribulose 5-phosphate from D-glucose 6-phosphate (oxidative stage)
Step 1 of 3: glucose-6-phosphate dehydrogenase (NADP(+)) (EC 1.1.1.49); glucose-6-phosphate dehydrogenase [NAD(P)(+)] (EC 1.1.1.363). Genes: zwf (D7X12_24205, A0A3A8N480)
  D-glucose 6-phosphate + NADP(+) = 6-phospho-D-glucono-1,5-lactone + NADPH + H(+) [RHEA:15841]
Step 2 of 3: 6-phosphogluconolactonase (EC 3.1.1.31). Genes: pgl (D7X12_24210, A0A3A8N403)
  6-phospho-D-glucono-1,5-lactone + H2O = 6-phospho-D-gluconate + H(+) [RHEA:12556]
Step 3 of 3: phosphogluconate dehydrogenase (NADP(+)-dependent, decarboxylating) (EC 1.1.1.44). Genes: gndA (D7X12_24215, A0A3A8N6T4)
  6-phospho-D-gluconate + NADP(+) = D-ribulose 5-phosphate + CO2 + NADPH [RHEA:10116]
